EMBL GEMs Mycoplasma felifaucium ATCC 43428: Nucleotide Salvage Pathway
Organism: Mycoplasma felifaucium ATCC 43428
57 reactions and 18 genes.
The model file names no subsystems; reactions are grouped by the subsystem or pathway that their identifiers have in BiGG, VMH, KEGG or MetaCyc, so a group may be only a fragment of its pathway.

1. Adenylate kinase, EC 2.7.4.3
   AMP + ATP <=> 2 ADP  (cytosol)
   Genes: WP_027334990.1

2. Adentylate kinase (GTP), EC 2.7.4.4
   AMP + GTP <=> ADP + GDP  (cytosol)

3. Adentylate kinase (ITP)
   AMP + ITP <=> ADP + IDP  (cytosol)

4. CMP nucleosidase, EC 3.2.2.10
   CMP + H2O => Cytosine + Alpha-D-Ribose 5-phosphate  (cytosol)

5. Cytidylate kinase (CMP), EC 2.7.4.25
   ATP + CMP <=> ADP + CDP  (cytosol)
   Genes: WP_027334965.1

6. Cytidylate kinase (dCMP), EC 2.7.4.25
   ATP + DCMP <=> ADP + DCDP  (cytosol)
   Genes: WP_027334965.1

7. Nucleoside-diphosphate kinase (ATP:dCDP), EC 2.7.4.6
   ATP + DCDP <=> ADP + DCTP  (cytosol)

8. Deoxyadenylate kinase, EC 2.7.4.3
   ATP + DAMP <=> ADP + DADP  (cytosol)
   Genes: WP_027334990.1

9. Deoxyguanylate kinase (dGMP:ATP), EC 2.7.4.8
   ATP + DGMP <=> ADP + DGDP  (cytosol)
   Genes: WP_027334641.1

10. Inosine hydrolase, EC 3.2.2.8
   H2O + Inosine => Hypoxanthine + D-Ribose  (cytosol)

11. Hypoxanthine phosphoribosyltransferase (Hypoxanthine), EC 2.4.2.8
   Hypoxanthine + 5-Phospho-alpha-D-ribose 1-diphosphate => IMP + Diphosphate  (cytosol)
   Genes: WP_027334834.1

12. Purine-nucleoside phosphorylase (Inosine), EC 2.4.2.15
   Inosine + Phosphate <=> Hypoxanthine + Alpha-D-Ribose 1-phosphate  (cytosol)
   Genes: WP_027334568.1 or WP_027334814.1

13. Purine-nucleoside phosphorylase (Deoxyinosine), EC 2.4.2.4
   Deoxyinosine + Phosphate <=> 2-Deoxy-D-ribose 1-phosphate + Hypoxanthine  (cytosol)
   Genes: WP_027334568.1 or WP_027334814.1

14. Deoxyuridine phosphorylase, EC 2.4.2.4
   Deoxyuridine + Phosphate <=> 2-Deoxy-D-ribose 1-phosphate + Uracil  (cytosol)
   Genes: WP_027334568.1 or WP_027334814.1 or WP_027334815.1

15. Purine-nucleoside phosphorylase (Deoxyadenosine), EC 2.4.2.1
   Deoxyadenosine + Phosphate <=> 2-Deoxy-D-ribose 1-phosphate + Adenine  (cytosol)
   Genes: WP_027334568.1 or WP_027334814.1

16. Purine-nucleoside phosphorylase (Deoxyguanosine), EC 2.4.2.4
   Deoxyguanosine + Phosphate <=> 2-Deoxy-D-ribose 1-phosphate + Guanine  (cytosol)
   Genes: WP_027334568.1 or WP_027334814.1

17. Thymidine phosphorylase, EC 2.4.2.4
   Phosphate + Thymidine <=> 2-Deoxy-D-ribose 1-phosphate + Thymine  (cytosol)
   Genes: WP_027334815.1

18. Guanine phosphoribosyltransferase, EC 2.4.2.8
   Guanine + 5-Phospho-alpha-D-ribose 1-diphosphate => GMP + Diphosphate  (cytosol)
   Genes: WP_027334745.1 or WP_027334834.1

19. Guanylate kinase (GMP:ATP), EC 2.7.4.8
   ATP + GMP <=> ADP + GDP  (cytosol)
   Genes: WP_027334641.1

20. 5'-nucleotidase (GMP), EC 3.1.3.5
   GMP + H2O => Guanosine + Phosphate  (cytosol)
   Genes: WP_027334986.1

21. Purine-nucleoside phosphorylase (Guanosine), EC 2.4.2.15
   Guanosine + Phosphate <=> Guanine + Alpha-D-Ribose 1-phosphate  (cytosol)
   Genes: WP_027334568.1 or WP_027334814.1

22. Purine-nucleoside phosphorylase (Adenosine), EC 2.4.2.1
   Adenosine + Phosphate <=> Adenine + Alpha-D-Ribose 1-phosphate  (cytosol)
   Genes: WP_027334568.1 or WP_027334814.1

23. Adenine phosphoribosyltransferase, EC 2.4.2.8
   Adenine + 5-Phospho-alpha-D-ribose 1-diphosphate => AMP + Diphosphate  (cytosol)
   Genes: WP_027334745.1

24. Purine-nucleoside phosphorylase (Xanthosine), EC 2.4.2.1
   Phosphate + Xanthosine <=> Alpha-D-Ribose 1-phosphate + Xanthine  (cytosol)
   Genes: WP_027334814.1

25. Pyrimidine-nucleoside phosphorylase (uracil), EC 2.4.2.3
   Phosphate + Uridine <=> Alpha-D-Ribose 1-phosphate + Uracil  (cytosol)
   Genes: WP_027334815.1

26. Uracil phosphoribosyltransferase, EC 2.4.2.9
   5-Phospho-alpha-D-ribose 1-diphosphate + Uracil => Diphosphate + UMP  (cytosol)
   Genes: WP_027334837.1

27. 5'-nucleotidase (UMP), EC 3.1.3.5
   H2O + UMP => Phosphate + Uridine  (cytosol)
   Genes: WP_027334986.1

28. UMP kinase, EC 2.7.4.4
   ATP + UMP <=> ADP + UDP  (cytosol)
   Genes: WP_027334585.1 or WP_027334965.1

29. Nucleoside-diphosphate kinase (ATP:GDP), EC 2.7.4.6
   ATP + GDP <=> ADP + GTP  (cytosol)

30. Nicotinate-nucleotide adenylyltransferase, EC 2.7.7.18
   ATP + H+ + Nicotinate D-ribonucleotide <=> Deamino-NAD+ + Diphosphate  (cytosol)
   Genes: WP_027334899.1

31. 5'-nucleotidase (XMP), EC 3.1.3.5
   H2O + Xanthosine 5'-phosphate => Phosphate + Xanthosine  (cytosol)
   Genes: WP_027334986.1

32. 5'-nucleotidase (UMP), EC 3.1.3.5
   H2O + UMP => Phosphate + Uridine  (periplasm)
   Genes: WP_027334986.1

33. 5'-nucleotidase (dCMP), EC 3.1.3.89
   DCMP + H2O => Deoxycytidine + Phosphate  (cytosol)
   Genes: WP_027334986.1

34. Deoxycytidine deaminase, EC 3.5.4.5
   Deoxycytidine + H+ + H2O => Deoxyuridine + Ammonium  (cytosol)
   Genes: WP_027334554.1

35. Deoxyuridine kinase (ATP:Deoxyuridine), EC 2.7.1.21
   ATP + Deoxyuridine => ADP + DUMP + H+  (cytosol)
   Genes: WP_027334570.1

36. 5'-nucleotidase (dUMP), EC 3.1.3.89
   DUMP + H2O => Deoxyuridine + Phosphate  (cytosol)
   Genes: WP_027334986.1

37. Uridylate kinase (dUMP), EC 2.7.4.9
   ATP + DUMP <=> ADP + DUDP  (cytosol)
   Genes: WP_027334585.1 or WP_027334965.1 or WP_027334980.1

38. Nucleoside-diphosphate kinase (ATP:dUDP), EC 2.7.4.6
   ATP + DUDP <=> ADP + DUTP  (cytosol)

39. 5'-nucleotidase (CMP), EC 3.1.3.91
   CMP + H2O => Cytidine + Phosphate  (cytosol)
   Genes: WP_027334986.1

40. Cytidine deaminase, EC 3.5.4.5
   Cytidine + H+ + H2O => Ammonium + Uridine  (cytosol)
   Genes: WP_027334554.1

41. 5'-nucleotidase (dAMP), EC 3.1.3.89
   DAMP + H2O => Deoxyadenosine + Phosphate  (cytosol)
   Genes: WP_027334986.1

42. Deoxyadenosine deaminase, EC 3.5.4.4
   Deoxyadenosine + H+ + H2O => Deoxyinosine + Ammonium  (cytosol)

43. 5'-nucleotidase (AMP), EC 3.1.3.5
   AMP + H2O => Adenosine + Phosphate  (cytosol)
   Genes: WP_027334986.1

44. Adenosine kinase, EC 2.7.1.74
   Adenosine + ATP => ADP + AMP + H+  (cytosol)
   Genes: WP_027334985.1

45. 5'-nucleotidase (dGMP), EC 3.1.3.89
   DGMP + H2O => Deoxyguanosine + Phosphate  (cytosol)
   Genes: WP_027334986.1

46. Nucleoside-triphosphatase (ITP), EC 3.6.1.5
   H2O + ITP => H+ + IDP + Phosphate  (cytosol)
   Genes: WP_027334638.1

47. Nucleoside-triphosphatase (GTP), EC 3.6.5.6
   GTP + H2O => GDP + H+ + Phosphate  (cytosol)
   Genes: WP_027334638.1

48. Nucleoside-triphosphatase (CTP), EC 3.6.1.5
   CTP + H2O => CDP + H+ + Phosphate  (cytosol)
   Genes: WP_027334638.1

49. Pyruvate kinase(2), EC 2.7.1.40
   H+ + Phosphoenolpyruvate + UDP => Pyruvate + UTP  (cytosol)

50. Ribonucleoside triphosphate reductase  UTP, EC 1.17.4.2
   Reduced thioredoxin + UTP => DUTP + H2O + Oxidized thioredoxin  (cytosol)
   Genes: WP_027334917.1

51. Ribonucleoside triphosphate reductase  ATP, EC 1.17.4.2
   ATP + Reduced thioredoxin => DATP + H2O + Oxidized thioredoxin  (cytosol)
   Genes: WP_027334917.1

52. Ribonucleoside triphosphate reductase  GTP, EC 1.17.4.2
   GTP + Reduced thioredoxin => DGTP + H2O + Oxidized thioredoxin  (cytosol)
   Genes: WP_027334917.1

53. Ribonucleoside triphosphate reductase  CTP, EC 1.17.4.2
   CTP + Reduced thioredoxin => DCTP + H2O + Oxidized thioredoxin  (cytosol)
   Genes: WP_027334917.1

54. DTMP kinase, EC 2.7.4.9
   ATP + DTMP <=> ADP + DTDP  (cytosol)
   Genes: WP_027334980.1

55. Nucleoside-diphosphate kinase (ATP:dTDP), EC 2.7.4.6
   ATP + DTDP <=> ADP + DTTP  (cytosol)

56. 5'-nucleotidase (dTMP), EC 3.1.3.89
   DTMP + H2O => Phosphate + Thymidine  (cytosol)
   Genes: WP_027334986.1

57. Thymidine kinase (ATP:thymidine), EC 2.7.1.21
   ATP + Thymidine => ADP + DTMP + H+  (cytosol)
   Genes: WP_027334570.1